Organism: Mycobacterium celatum. Proteins placed by automatic annotation (unreviewed entries).

Sub-pathway: cob(II)yrinate a,c-diamide from precorrin-2 (aerobic route)
Step 9 of 10: hydrogenobyrinic acid a,c-diamide synthase (glutamine-hydrolyzing) (EC 6.3.5.9). Genes: cobB (AWB95_15610, A0A1X1RNH2)
  hydrogenobyrinate + 2 L-glutamine + 2 ATP + 2 H2O = hydrogenobyrinate a,c-diamide + 2 L-glutamate + 2 ADP + 2 phosphate + 2 H(+) [RHEA:12544]

Sub-pathway: adenosylcobalamin from cob(II)yrinate a,c-diamide
Step 2 of 7: corrinoid adenosyltransferase (EC 2.5.1.17). Genes: AWB95_07170 (A0A1X1RTU6)
  2 cob(II)yrinate a,c diamide + reduced [electron-transfer flavoprotein] + 2 ATP = 2 adenosylcob(III)yrinate a,c-diamide + 2 triphosphate + oxidized [electron-transfer flavoprotein] + 3 H(+) [RHEA:11528]
  2 cob(II)alamin + reduced [electron-transfer flavoprotein] + 2 ATP = 2 adenosylcob(III)alamin + 2 triphosphate + oxidized [electron-transfer flavoprotein] + 3 H(+) [RHEA:28671]
Step 5 of 7: adenosylcobinamide-phosphate guanylyltransferase (EC 2.7.7.62); adenosylcobinamide kinase (EC 2.7.1.156). Genes: AWB95_12255 (A0A1X1RQR2)
  adenosylcob(III)inamide phosphate + GTP + H(+) = adenosylcob(III)inamide-GDP + diphosphate [RHEA:22712]
  adenosylcob(III)inamide + GTP = adenosylcob(III)inamide phosphate + GDP + H(+) [RHEA:15765]
  adenosylcob(III)inamide + ATP = adenosylcob(III)inamide phosphate + ADP + H(+) [RHEA:15769]
Step 7 of 7: adenosylcobinamide-GDP ribazoletransferase (EC 2.7.8.26). Genes: cobS (AWB95_12265, A0A1X1RQQ1)
  alpha-ribazole 5'-phosphate + adenosylcob(III)inamide-GDP = adenosylcob(III)alamin 5'-phosphate + GMP + H(+) [RHEA:23560]
  alpha-ribazole + adenosylcob(III)inamide-GDP = adenosylcob(III)alamin + GMP + H(+) [RHEA:16049]

Not placed at a step:
Other members. Genes: cobQ (AWB95_15800, A0A1X1RNN5), AWB95_11695 (A0A1X1RQD9), AWB95_11690 (A0A1X1RQG1), cobD (AWB95_12460, A0A1X1RQT2), AWB95_11700 (A0A1X1RQU9), AWB95_03570 (A0A1X1RVQ7), AWB95_03575 (A0A1X1RW70)

Pathway: adenosylcobalamin biosynthesis (cofactor biosynthesis) in Mycobacterium celatum.
